Organism: Spirodela polyrhiza
Source: MapMan bin assignment (MapMan store resource 545)

Aldolase (1):
spipo1g0004800

Dehydratase (1):
spipo9g0002700

MapMan bin: Amino acid metabolism > amino acid degradation > threonine
Identifier: 4.6.5
Parent bin: Amino acid metabolism > amino acid degradation
Child terms with annotated genes: Amino acid metabolism > amino acid degradation > threonine > threonine aldolase (1); Amino acid metabolism > amino acid degradation > threonine > threonine dehydratase (1)
